# Glyoxylate and dicarboxylate metabolism - Domibacillus sp. DTU_2020_1001157_1_SI_ALB_TIR_016
KEGG pathway dom00630
Organism: Domibacillus sp. DTU_2020_1001157_1_SI_ALB_TIR_016 (Prokaryotes > Bacteria > Bacilli > Domibacillus)
Derived from the reference map by orthology, which does not show that the pathway is active here.
Class: Metabolism > Carbohydrate metabolism

## Glyoxylate cycle (module M00012, complete in this genome)
1) Acetyl-CoA + Oxaloacetate <=> Citrate. Citrate + CoA <=> Acetyl-CoA + H2O + Oxaloacetate (R00351, EC 2.3.3.1, 2.3.3.5). Catalysed by citrate synthase: citZ (RRU94_13345).
2) Citrate <=> cis-Aconitate. Citrate <=> cis-Aconitate + H2O (R01325, EC 4.2.1.3). Catalysed by aconitate hydratase: acnA (RRU94_06385), acnA (RRU94_17530).
3) cis-Aconitate <=> Isocitrate. Isocitrate <=> cis-Aconitate + H2O (R01900, EC 4.2.1.3). Catalysed by aconitate hydratase: acnA.
4) Isocitrate => Glyoxylate. Isocitrate <=> Succinate + Glyoxylate (R00479, EC 4.1.3.1). Catalysed by isocitrate/methylisocitrate lyase: aceA (RRU94_22850).
5) Acetyl-CoA + Glyoxylate <=> (S)-Malate. (S)-Malate + CoA <=> Acetyl-CoA + H2O + Glyoxylate (R00472, EC 2.3.3.9). Catalysed by malate synthase: RRU94_20750.
6) (S)-Malate <=> Oxaloacetate. (S)-Malate + NAD+ <=> Oxaloacetate + NADH + H+ (R00342, EC 1.1.1.37). Catalysed by malate dehydrogenase: mdh (RRU94_13355).

## Propanoyl-CoA metabolism, propanoyl-CoA => succinyl-CoA (module M00741, partly present)
1) Propanoyl-CoA => (S)-Methylmalonyl-CoA. ATP + Propanoyl-CoA + HCO3- <=> ADP + Orthophosphate + (S)-Methylmalonyl-CoA (R01859, EC 6.4.1.3). Catalysed by propionyl-CoA carboxylase beta subunit: RRU94_14805.
2) (S)-Methylmalonyl-CoA => (R)-Methylmalonyl-CoA. (R)-Methylmalonyl-CoA <=> (S)-Methylmalonyl-CoA (R02765, EC 5.1.99.1). Catalysed by methylmalonyl-CoA/ethylmalonyl-CoA epimerase: mce (RRU94_14800).
3) (R)-Methylmalonyl-CoA <=> Succinyl-CoA (R00833, EC 5.4.99.2). Catalysed by methylmalonyl-CoA mutase: RRU94_14775, scpA (RRU94_14780).

## Further reactions
- Acetyl-CoA => Acetoacetyl-CoA. 2 Acetyl-CoA <=> CoA + Acetoacetyl-CoA (R00238, EC 2.3.1.9). Catalysed by acetyl-CoA C-acetyltransferase: RRU94_04740, RRU94_16525.
- (2S)-Ethylmalonyl-CoA <=> (2R)-Ethylmalonyl-CoA (R09979, EC 5.1.99.1). Catalysed by methylmalonyl-CoA/ethylmalonyl-CoA epimerase: mce.
- 2-Phosphoglycolate => Glycolate. 2-Phosphoglycolate + H2O <=> Glycolate + Orthophosphate (R01334, EC 3.1.3.18). Catalysed by phosphoglycolate phosphatase: RRU94_17455.
- Glycolate + Oxygen <=> Glyoxylate + Hydrogen peroxide (R00475, EC 1.1.3.15). Catalysed by glycolate dehydrogenase FAD-linked subunit: RRU94_18745; glycolate dehydrogenase iron-sulfur subunit: RRU94_18740.
- Hydrogen peroxide => Oxygen. 2 Hydrogen peroxide <=> Oxygen + 2 H2O (R00009, EC 1.11.1.6). Catalysed by catalase: RRU94_20790, RRU94_22255, katA (RRU94_24080), RRU94_24110.
- Glycine => L-Serine. 5,10-Methylenetetrahydrofolate + Glycine + H2O <=> Tetrahydrofolate + L-Serine (R00945, EC 2.1.2.1). Catalysed by glycine hydroxymethyltransferase: glyA (RRU94_09885).
- Hydroxypyruvate => D-Glycerate. D-Glycerate + NAD+ <=> Hydroxypyruvate + NADH + H+ (R01388, EC 1.1.1.26, 1.1.1.81). Catalysed by glyoxylate reductase: RRU94_12540, RRU94_18830; glyoxylate/hydroxypyruvate/2-ketogluconate reductase: RRU94_08950.
- Hydroxypyruvate => D-Glycerate. D-Glycerate + NADP+ <=> Hydroxypyruvate + NADPH + H+ (R01392, EC 1.1.1.79, 1.1.1.81). Catalysed by glyoxylate/hydroxypyruvate/2-ketogluconate reductase: RRU94_08950.
- Glycine => Ammonia. Glycine + Tetrahydrofolate + NAD+ <=> 5,10-Methylenetetrahydrofolate + Ammonia + CO2 + NADH + H+ (R01221, EC 1.4.1.27). Catalysed by glycine cleavage system P protein (glycine dehydrogenase) subunit 1: gcvPA (RRU94_10450); glycine cleavage system P protein (glycine dehydrogenase) subunit 2: gcvPB (RRU94_10455); dihydrolipoyl dehydrogenase: lpdA (RRU94_09390), lpdA (RRU94_14750), lpdA (RRU94_20295); glycine cleavage system T protein (aminomethyltransferase): gcvT (RRU94_10445); glycine cleavage system H protein: gcvH (RRU94_12395).
- Formate <=> CO2. Formate + NAD+ <=> H+ + CO2 + NADH (R00519, EC 1.17.1.9). Catalysed by formate dehydrogenase major subunit: fdhF (RRU94_00525), fdhF (RRU94_07015), fdhF (RRU94_09355).
- Glycolate <=> Glyoxylate. Glycolate + NADP+ <=> Glyoxylate + NADPH + H+ (R00465, EC 1.1.1.79). Catalysed by glyoxylate/hydroxypyruvate/2-ketogluconate reductase: RRU94_08950.
- Glycolate => Glyoxylate. Glycolate + Acceptor <=> Glyoxylate + Reduced acceptor (R00476, EC 1.1.99.14). Catalysed by glycolate dehydrogenase FAD-linked subunit: RRU94_18745; glycolate dehydrogenase iron-sulfur subunit: RRU94_18740.
- Glycolate <=> Glyoxylate. Glycolate + NAD+ <=> Glyoxylate + NADH + H+ (R00717, EC 1.1.1.26). Catalysed by glyoxylate reductase: RRU94_12540, RRU94_18830.
- L-Glutamate => L-Glutamine. ATP + L-Glutamate + Ammonia <=> ADP + Orthophosphate + L-Glutamine (R00253, EC 6.3.1.2). Catalysed by glutamine synthetase: RRU94_18410, glnA (RRU94_19155).
- D-Glycerate <=> 2-Hydroxy-3-oxopropanoate. D-Glycerate + NAD+ <=> 2-Hydroxy-3-oxopropanoate + NADH + H+ (R01745, EC 1.1.1.60). Catalysed by 2-hydroxy-3-oxopropionate reductase: garR (RRU94_02975).
- D-Glycerate <=> 2-Hydroxy-3-oxopropanoate. D-Glycerate + NADP+ <=> 2-Hydroxy-3-oxopropanoate + NADPH + H+ (R01747, EC 1.1.1.60). Catalysed by 2-hydroxy-3-oxopropionate reductase: garR.
- D-Glycerate => 2-Phospho-D-glycerate. D-Glycerate + ATP <=> 2-Phospho-D-glycerate + ADP (R08572, EC 2.7.1.165). Catalysed by glycerate 2-kinase: RRU94_05160.
- Acetate => Acetyl-CoA. ATP + Acetate + CoA <=> AMP + Diphosphate + Acetyl-CoA (R00235, EC 6.2.1.1). Catalysed by acetyl-CoA synthetase: RRU94_04700, acsA (RRU94_13190).
- 4-Hydroxy-2-oxoglutarate <=> Pyruvate + Glyoxylate (R00470, EC 4.1.3.42). Catalysed by 2-dehydro-3-deoxyphosphogluconate aldolase / (4S)-4-hydroxy-2-oxoglutarate aldolase: RRU94_04355, RRU94_08975.
- N-Formylderivatives => Formate. 10-Formyltetrahydrofolate + H2O <=> Formate + Tetrahydrofolate (R00944, EC 3.5.1.10). Catalysed by formyltetrahydrofolate deformylase: purU (RRU94_09565).
- N-Formylderivatives => Formate. L-Formylkynurenine + H2O <=> Formate + L-Kynurenine (R01959, EC 3.5.1.9). Catalysed by arylformamidase: kynB (RRU94_17915).
- meso-Tartaric acid <=> 2-Hydroxy-3-oxosuccinate. meso-Tartaric acid + NAD+ <=> 2-Hydroxy-3-oxosuccinate + NADH + H+ (R02545, EC 1.1.1.93). Catalysed by tartrate dehydrogenase/decarboxylase / D-malate dehydrogenase: RRU94_02950, RRU94_05175.
- (R,R)-Tartaric acid <=> 2-Hydroxy-3-oxosuccinate. (R,R)-Tartaric acid + NAD+ <=> 2-Hydroxy-3-oxosuccinate + NADH + H+ (R06180, EC 1.1.1.93). Catalysed by tartrate dehydrogenase/decarboxylase / D-malate dehydrogenase: RRU94_02950, RRU94_05175.

## Modules complete in this genome
- Glyoxylate cycle (M00012)
- Glycine cleavage system (M00621)
